Chorismate biosynthesis in Breznakibacter xylanolyticus

Class: Metabolic intermediate biosynthesis. Proteins placed by automatic annotation (unreviewed entries).

Sub-pathway: chorismate from D-erythrose 4-phosphate and phosphoenolpyruvate
Step 3 of 7: 3-dehydroquinate dehydratase (EC 4.2.1.10). Genes: aroQ (LX69_01343, A0A2W7ND85)
  3-dehydroquinate = 3-dehydroshikimate + H2O [RHEA:21096]
Step 5 of 7: shikimate kinase (EC 2.7.1.71). Genes: aroK (LX69_00888, A0A2W7NFQ5)
  shikimate + ATP = 3-phosphoshikimate + ADP + H(+) [RHEA:13121]
Step 6 of 7: 3-phosphoshikimate 1-carboxyvinyltransferase (EC 2.5.1.19). Genes: aroA (LX69_00035, A0A2W7NVG7)
  3-phosphoshikimate + phosphoenolpyruvate = 5-O-(1-carboxyvinyl)-3-phosphoshikimate + phosphate [RHEA:21256]
Step 7 of 7: chorismate synthase (EC 4.2.3.5). Genes: aroC (LX69_00547, A0A2W7NI33)
  5-O-(1-carboxyvinyl)-3-phosphoshikimate = chorismate + phosphate [RHEA:21020]
